Pathway: Chloroalkane and chloroalkene degradation - Kaustia mangrovi
KEGG pathway kmn00625
Organism: Kaustia mangrovi (Prokaryotes > Bacteria > Alphaproteobacteria > Kaustia)
The steps and any description are KEGG's general ones. This genome's genes are matched to them by orthology.
Class: Metabolism > Xenobiotics biodegradation and metabolism

[Reactions]
- 1,2-Dichloroethane => 2-Chloroethanol. 1,2-Dichloroethane + H2O <=> 2-Chloroethanol + Hydrochloric acid (R05284, EC 3.8.1.5). Catalysed by haloalkane dehalogenase: HW532_06100.
- Chloroacetaldehyde => Chloroacetic acid. Chloroacetaldehyde + NAD+ + H2O <=> Chloroacetic acid + NADH + H+ (R05286, EC 1.2.1.3). Catalysed by aldehyde dehydrogenase (NAD+): HW532_01680.
- Chloroacetic acid => Glycolate. Chloroacetic acid + H2O <=> Glycolate + Hydrochloric acid (R05287, EC 3.8.1.2, 3.8.1.3). Catalysed by 2-haloacid dehalogenase: HW532_01605, HW532_03205, HW532_05655; haloacetate dehalogenase: HW532_20425.
- trans-1,3-Dichloropropene => trans-3-Chloro-2-propene-1-ol. trans-1,3-Dichloropropene + H2O <=> trans-3-Chloro-2-propene-1-ol + Hydrochloric acid (R05367, EC 3.8.1.5). Catalysed by haloalkane dehalogenase: HW532_06100.
- trans-3-Chloro-2-propene-1-ol => trans-3-Chloroallyl aldehyde. trans-3-Chloro-2-propene-1-ol + NAD+ <=> trans-3-Chloroallyl aldehyde + NADH + H+ (R05233, EC 1.1.1.1). Catalysed by S-(hydroxymethyl)glutathione dehydrogenase / alcohol dehydrogenase: HW532_20305; alcohol dehydrogenase, propanol-preferring: HW532_10450, adhP (HW532_20715).
- trans-3-Chloroallyl aldehyde => trans-3-Chloroacrylic acid. trans-3-Chloroallyl aldehyde + H2O <=> trans-3-Chloroacrylic acid + 2 H+ (R05237, EC 1.2.1.3). Catalysed by aldehyde dehydrogenase (NAD+): HW532_01680.
- cis-1,3-Dichloropropene => cis-3-Chloro-2-propene-1-ol. cis-1,3-Dichloropropene + H2O <=> cis-3-Chloro-2-propene-1-ol + Hydrochloric acid (R05368, EC 3.8.1.5). Catalysed by haloalkane dehalogenase: HW532_06100.
- cis-3-Chloro-2-propene-1-ol => cis-3-Chloroallyl aldehyde. cis-3-Chloro-2-propene-1-ol + NAD+ <=> cis-3-Chloroallyl aldehyde + NADH + H+ (R05234, EC 1.1.1.1). Catalysed by S-(hydroxymethyl)glutathione dehydrogenase / alcohol dehydrogenase: HW532_20305; alcohol dehydrogenase, propanol-preferring: HW532_10450, adhP.
- cis-3-Chloroallyl aldehyde => cis-3-Chloroacrylic acid. cis-3-Chloroallyl aldehyde + H2O <=> cis-3-Chloroacrylic acid + 2 H+ (R05238, EC 1.2.1.3). Catalysed by aldehyde dehydrogenase (NAD+): HW532_01680.
